2-deoxy-D-ribose 1-phosphate degradation in Maioricimonas rarisocia

Class: Carbohydrate degradation. Proteins placed by automatic annotation (unreviewed entries).

Sub-pathway: D-glyceraldehyde 3-phosphate and acetaldehyde from 2-deoxy-alpha-D-ribose 1-phosphate
Step 2 of 2: deoxyribose-phosphate aldolase (EC 4.1.2.4). Genes: deoC2 (Mal4_43980, A0A517ZC11)
  2-deoxy-D-ribose 5-phosphate = D-glyceraldehyde 3-phosphate + acetaldehyde [RHEA:12821]
